One subsystem of EMBL GEMs Enterococcus thailandicus F0711D 46, a genome-scale metabolic model of Enterococcus thailandicus F0711D 46: 3 reactions and 1 gene.
The model file names no subsystems; reactions are grouped by the subsystem or pathway that their identifiers have in BiGG, VMH, KEGG or MetaCyc, so a group may be only a fragment of its pathway.

reaction | equation | compartment | EC | gene rule | PMID
Mannase | H2O + Mannotetraose => D-Mannose + Mannotriose (beta-1,4) | cytosol | - | CK496_RS06675 [WP_067482122_1] | -
Mannase | H2O + Mannotriose (beta-1,4) => D-Mannose + Mannobiose (beta-1,4) | cytosol | - | CK496_RS06675 [WP_067482122_1] | -
Mannase | H2O + Mannobiose (beta-1,4) => 2 D-Mannose | cytosol | - | CK496_RS06675 [WP_067482122_1] | -

Subsystem: Mannan Metabolism